putrescine biosynthesis II

Organism: Carica papaya
Source: PapayaCyc enzyme list, placed on PMN pathways by enzyme name (computationally predicted pathway/genome database)

Steps:
1. L-arginine + H+ => agmatine + CO2 (EC 4.1.1.19; ARGDECARBOX-RXN; location: periplasm (sensu Gram-negative Bacteria), cytosol)
   enzyme: arginine decarboxylase, biosynthetic, encoded by EVM.TU.SUPERCONTIG_123.30, EVM.TU.SUPERCONTIG_123.31, EVM.TU.SUPERCONTIG_123.32, EVM.TU.SUPERCONTIG_123.33, EVM.TU.SUPERCONTIG_150.13
2. H2O + agmatine => ammonium + N-carbamoylputrescine (EC 3.5.3.12; AGMATINE-DEIMINASE-RXN)
   enzyme: agmatine deaminase, encoded by evm.TU.contig_37318, evm.TU.contig_37454, evm.TU.contig_45305, evm.TU.contig_47417
3. 2 H+ + N-carbamoylputrescine + H2O => putrescine + CO2 + ammonium (EC 3.5.1.53; N-CARBAMOYLPUTRESCINE-AMIDASE-RXN)
   enzyme: N-carbamoylputrescine amidohydrolase, encoded by EVM.TU.SUPERCONTIG_195.1

Genes (10): EVM.TU.SUPERCONTIG_123.30, EVM.TU.SUPERCONTIG_123.31, EVM.TU.SUPERCONTIG_123.32, EVM.TU.SUPERCONTIG_123.33, EVM.TU.SUPERCONTIG_150.13, evm.TU.contig_37318, evm.TU.contig_37454, evm.TU.contig_45305, evm.TU.contig_47417, EVM.TU.SUPERCONTIG_195.1

Identifier: PWY-43
Pathway class: Putrescine Biosynthesis
Part of: superpathway of polyamine biosynthesis II
Linked pathways: putrescine -> spermidine biosynthesis I
Evidence in the reference record: computational

Summary (from the reference record of this pathway):
General Information: The polyamines (the most common of which are putrescine, spermidine and spermine) are a group of positively charged organic polycations that are involved in many biological processes, including binding to nucleic acids, stabilizing membranes, and stimulating several enzymes. In plants, polyamines have been involved in senescence and morphogenesis [PMID 11537482]. Their specific molecular functions in vivo are however not yet fully understood. putrescine and spermidine are found in all life forms, and spermine is found mostly in eukaryotes. putrescine is formed from L-arginine by arginine decarboxylase (ADC) (this pathway or, putatively, via putrescine biosynthesis I). [Note: putrescine can also be formed directly from L-ornithine by ornithine decarboxylase (ODC; EC 4.1.1.7). However, it has been shown in the literature that Arabidopsis thaliana most likely lacks enzymes catalyzing reaction EC 4.1.1.17 [PMID 11576438] (but is present in other plant species).] There are two flavors of the ADC pathway. In both cases L-arginine is first converted to agmatine by a biosynthetic arginine decarboxylase. However, in enterobacteria and mycobacteria agmatine is converted directly to putrescine by the enzyme agmatinase (this pathway), while in higher plants, Pseudomonas spp., Aeromonas spp., and lactic bacteria, agmatine is first hydrolyzed by agmatine deiminase into N-carbamoylputrescine and ammonia, and putrescine is formed by removal of the ureido group from N-carbamoylputrescine by the enzyme N-carbamoylputrescine amidohydrolase (this pathway).
